Organism: Panicum virgatum
Source: PlantRegMap (part 2 of 2)

Genes with the motif in their promoter, continued:
Pavir.5NG266000, Pavir.5NG269200, Pavir.5NG269800, Pavir.5NG284300, Pavir.5NG284700, Pavir.5NG286000, Pavir.5NG287500, Pavir.5NG287900, Pavir.5NG292700, Pavir.5NG295400, Pavir.5NG300000, Pavir.5NG305400, Pavir.5NG308300, Pavir.5NG325700, Pavir.5NG341400, Pavir.5NG358600, Pavir.5NG369800, Pavir.5NG372900, Pavir.5NG380100, Pavir.5NG380900, Pavir.5NG381200, Pavir.5NG383000, Pavir.5NG384300, Pavir.5NG388400, Pavir.5NG391300,
Pavir.5NG395700, Pavir.5NG400400, Pavir.5NG410200, Pavir.5NG416600, Pavir.5NG425600, Pavir.5NG445300, Pavir.5NG468600, Pavir.5NG476400, Pavir.5NG506000, Pavir.5NG506100, Pavir.5NG523300, Pavir.5NG539300, Pavir.5NG540500, Pavir.5NG549400, Pavir.5NG550000, Pavir.5NG558300, Pavir.5NG560400, Pavir.5NG562100, Pavir.5NG564300, Pavir.5NG567300, Pavir.5NG568200, Pavir.5NG570400, Pavir.5NG571400, Pavir.5NG587200, Pavir.5NG591400,
Pavir.5NG595700, Pavir.5NG613800, Pavir.5NG613900, Pavir.5NG614300, Pavir.5NG616900, Pavir.5NG621400, Pavir.5NG628200, Pavir.5NG628300, Pavir.5NG628600, Pavir.5NG640000, Pavir.5NG643800, Pavir.5NG646200, Pavir.6KG003000, Pavir.6KG003800, Pavir.6KG007800, Pavir.6KG010900, Pavir.6KG018100, Pavir.6KG018900, Pavir.6KG025000, Pavir.6KG041200, Pavir.6KG042500, Pavir.6KG046600, Pavir.6KG048600, Pavir.6KG052200, Pavir.6KG055400,
Pavir.6KG056400, Pavir.6KG056600, Pavir.6KG057600, Pavir.6KG059600, Pavir.6KG060000, Pavir.6KG060500, Pavir.6KG075600, Pavir.6KG077000, Pavir.6KG089200, Pavir.6KG094700, Pavir.6KG096600, Pavir.6KG098700, Pavir.6KG104600, Pavir.6KG107400, Pavir.6KG116000, Pavir.6KG118300, Pavir.6KG127000, Pavir.6KG137500, Pavir.6KG154400, Pavir.6KG155400, Pavir.6KG155800, Pavir.6KG157100, Pavir.6KG157400, Pavir.6KG161200, Pavir.6KG165600,
Pavir.6KG165700, Pavir.6KG166100, Pavir.6KG181700, Pavir.6KG184700, Pavir.6KG194600, Pavir.6KG195500, Pavir.6KG200400, Pavir.6KG201700, Pavir.6KG206900, Pavir.6KG209200, Pavir.6KG212200, Pavir.6KG214600, Pavir.6KG216800, Pavir.6KG219300, Pavir.6KG219800, Pavir.6KG221300, Pavir.6KG221400, Pavir.6KG221700, Pavir.6KG222700, Pavir.6KG223400, Pavir.6KG225200, Pavir.6KG234600, Pavir.6KG240900, Pavir.6KG242900, Pavir.6KG245700,
Pavir.6KG265800, Pavir.6KG266900, Pavir.6KG281600, Pavir.6KG282500, Pavir.6KG284900, Pavir.6KG285100, Pavir.6KG296200, Pavir.6KG299300, Pavir.6KG300500, Pavir.6KG301700, Pavir.6KG310200, Pavir.6KG320000, Pavir.6KG323900, Pavir.6KG325700, Pavir.6KG331900, Pavir.6KG339900, Pavir.6KG355000, Pavir.6KG359000, Pavir.6KG366500, Pavir.6KG367800, Pavir.6KG370900, Pavir.6KG371000, Pavir.6KG371500, Pavir.6KG375400, Pavir.6KG376000,
Pavir.6KG376700, Pavir.6KG378200, Pavir.6KG389600, Pavir.6KG396300, Pavir.6KG398100, Pavir.6KG398200, Pavir.6KG407400, Pavir.6KG417400, Pavir.6NG001200, Pavir.6NG003100, Pavir.6NG003200, Pavir.6NG007500, Pavir.6NG008200, Pavir.6NG008400, Pavir.6NG018600, Pavir.6NG042400, Pavir.6NG055000, Pavir.6NG057100, Pavir.6NG057200, Pavir.6NG060600, Pavir.6NG064200, Pavir.6NG065500, Pavir.6NG067900, Pavir.6NG077200, Pavir.6NG078500,
Pavir.6NG084700, Pavir.6NG084900, Pavir.6NG089000, Pavir.6NG089200, Pavir.6NG089800, Pavir.6NG095000, Pavir.6NG101500, Pavir.6NG103500, Pavir.6NG110000, Pavir.6NG110200, Pavir.6NG111000, Pavir.6NG116400, Pavir.6NG119400, Pavir.6NG119900, Pavir.6NG128400, Pavir.6NG129600, Pavir.6NG137300, Pavir.6NG140200, Pavir.6NG144000, Pavir.6NG144100, Pavir.6NG144800, Pavir.6NG145000, Pavir.6NG156600, Pavir.6NG157100, Pavir.6NG158600,
Pavir.6NG191700, Pavir.6NG194800, Pavir.6NG198700, Pavir.6NG200800, Pavir.6NG223700, Pavir.6NG224100, Pavir.6NG230100, Pavir.6NG239100, Pavir.6NG240100, Pavir.6NG240800, Pavir.6NG250700, Pavir.6NG253100, Pavir.6NG255500, Pavir.6NG260700, Pavir.6NG262200, Pavir.6NG263400, Pavir.6NG263500, Pavir.6NG266300, Pavir.6NG266800, Pavir.6NG290200, Pavir.6NG309700, Pavir.6NG314400, Pavir.6NG314600, Pavir.6NG315800, Pavir.6NG322700,
Pavir.6NG326400, Pavir.6NG330400, Pavir.6NG333900, Pavir.6NG335900, Pavir.6NG341600, Pavir.6NG344700, Pavir.6NG354100, Pavir.6NG354200, Pavir.6NG354300, Pavir.6NG360100, Pavir.6NG367300, Pavir.6NG367900, Pavir.6NG369100, Pavir.7KG019100, Pavir.7KG024000, Pavir.7KG025400, Pavir.7KG025700, Pavir.7KG033700, Pavir.7KG044600, Pavir.7KG047200, Pavir.7KG050500, Pavir.7KG056300, Pavir.7KG063600, Pavir.7KG064600, Pavir.7KG067300,
Pavir.7KG076400, Pavir.7KG077900, Pavir.7KG082900, Pavir.7KG084300, Pavir.7KG087800, Pavir.7KG089400, Pavir.7KG096200, Pavir.7KG099500, Pavir.7KG102200, Pavir.7KG102400, Pavir.7KG117100, Pavir.7KG121000, Pavir.7KG131400, Pavir.7KG141300, Pavir.7KG147500, Pavir.7KG154300, Pavir.7KG159400, Pavir.7KG166900, Pavir.7KG167700, Pavir.7KG169700, Pavir.7KG173200, Pavir.7KG183300, Pavir.7KG185400, Pavir.7KG192300, Pavir.7KG193100,
Pavir.7KG198400, Pavir.7KG209400, Pavir.7KG210600, Pavir.7KG214800, Pavir.7KG215200, Pavir.7KG215400, Pavir.7KG224800, Pavir.7KG226300, Pavir.7KG227700, Pavir.7KG227900, Pavir.7KG228600, Pavir.7KG232900, Pavir.7KG233600, Pavir.7KG236100, Pavir.7KG240500, Pavir.7KG249300, Pavir.7KG257400, Pavir.7KG263300, Pavir.7KG268500, Pavir.7KG270200, Pavir.7KG276700, Pavir.7KG284400, Pavir.7KG285700, Pavir.7KG287500, Pavir.7KG300200,
Pavir.7KG308000, Pavir.7KG314400, Pavir.7KG324300, Pavir.7KG328000, Pavir.7KG333100, Pavir.7KG333500, Pavir.7KG334300, Pavir.7KG334400, Pavir.7KG346400, Pavir.7KG348200, Pavir.7KG353500, Pavir.7KG354900, Pavir.7KG377900, Pavir.7KG387600, Pavir.7KG394200, Pavir.7KG395700, Pavir.7KG428800, Pavir.7KG435300, Pavir.7NG006500, Pavir.7NG011500, Pavir.7NG013100, Pavir.7NG016700, Pavir.7NG030800, Pavir.7NG030900, Pavir.7NG034200,
Pavir.7NG034900, Pavir.7NG040100, Pavir.7NG040600, Pavir.7NG055200, Pavir.7NG055900, Pavir.7NG061900, Pavir.7NG073400, Pavir.7NG097400, Pavir.7NG100900, Pavir.7NG103600, Pavir.7NG109900, Pavir.7NG111300, Pavir.7NG112000, Pavir.7NG116400, Pavir.7NG124700, Pavir.7NG125600, Pavir.7NG126100, Pavir.7NG135100, Pavir.7NG137100, Pavir.7NG140100, Pavir.7NG140800, Pavir.7NG155200, Pavir.7NG157300, Pavir.7NG159700, Pavir.7NG166000,
Pavir.7NG166300, Pavir.7NG167800, Pavir.7NG169500, Pavir.7NG173200, Pavir.7NG175600, Pavir.7NG175800, Pavir.7NG179000, Pavir.7NG182100, Pavir.7NG182600, Pavir.7NG185800, Pavir.7NG192000, Pavir.7NG203200, Pavir.7NG216700, Pavir.7NG219500, Pavir.7NG220200, Pavir.7NG220900, Pavir.7NG221700, Pavir.7NG223200, Pavir.7NG223300, Pavir.7NG226200, Pavir.7NG226400, Pavir.7NG231000, Pavir.7NG239100, Pavir.7NG243900, Pavir.7NG255700,
Pavir.7NG256700, Pavir.7NG262500, Pavir.7NG267700, Pavir.7NG271100, Pavir.7NG277400, Pavir.7NG290100, Pavir.7NG296500, Pavir.7NG302100, Pavir.7NG312800, Pavir.7NG312900, Pavir.7NG313500, Pavir.7NG314200, Pavir.7NG315100, Pavir.7NG322400, Pavir.7NG333800, Pavir.7NG339200, Pavir.7NG346400, Pavir.7NG351900, Pavir.7NG358400, Pavir.7NG370100, Pavir.7NG378900, Pavir.7NG383000, Pavir.7NG387900, Pavir.7NG393300, Pavir.7NG400000,
Pavir.7NG400300, Pavir.7NG411500, Pavir.7NG422800, Pavir.7NG425100, Pavir.7NG429600, Pavir.7NG431200, Pavir.7NG431400, Pavir.7NG437000, Pavir.7NG443200, Pavir.7NG443300, Pavir.8KG004500, Pavir.8KG012000, Pavir.8KG016800, Pavir.8KG018700, Pavir.8KG019100, Pavir.8KG031100, Pavir.8KG031700, Pavir.8KG041800, Pavir.8KG043600, Pavir.8KG048600, Pavir.8KG056900, Pavir.8KG060800, Pavir.8KG063100, Pavir.8KG064500, Pavir.8KG068800,
Pavir.8KG070700, Pavir.8KG073200, Pavir.8KG087400, Pavir.8KG090200, Pavir.8KG094400, Pavir.8KG104900, Pavir.8KG114200, Pavir.8KG117600, Pavir.8KG122100, Pavir.8KG127700, Pavir.8KG129900, Pavir.8KG137100, Pavir.8KG139800, Pavir.8KG139900, Pavir.8KG141600, Pavir.8KG146000, Pavir.8KG147200, Pavir.8KG151200, Pavir.8KG153900, Pavir.8KG158700, Pavir.8KG159100, Pavir.8KG159200, Pavir.8KG172200, Pavir.8KG173900, Pavir.8KG185500,
Pavir.8KG195800, Pavir.8KG199200, Pavir.8KG202800, Pavir.8KG202900, Pavir.8KG208300, Pavir.8KG208400, Pavir.8KG213100, Pavir.8KG214000, Pavir.8KG219000, Pavir.8KG220900, Pavir.8KG226300, Pavir.8KG228400, Pavir.8KG236000, Pavir.8KG240300, Pavir.8KG242700, Pavir.8KG246600, Pavir.8KG247900, Pavir.8KG253600, Pavir.8KG254500, Pavir.8KG254800, Pavir.8KG258400, Pavir.8KG272200, Pavir.8KG273300, Pavir.8KG279100, Pavir.8KG283700,
Pavir.8KG285200, Pavir.8KG297100, Pavir.8KG300000, Pavir.8KG304800, Pavir.8KG306100, Pavir.8KG310700, Pavir.8KG316000, Pavir.8KG324400, Pavir.8KG325800, Pavir.8KG330400, Pavir.8KG343900, Pavir.8KG347600, Pavir.8KG352300, Pavir.8KG353600, Pavir.8KG355700, Pavir.8KG358000, Pavir.8KG360200, Pavir.8KG361300, Pavir.8KG369800, Pavir.8KG373300, Pavir.8KG373500, Pavir.8KG375000, Pavir.8KG378400, Pavir.8KG378700, Pavir.8KG384500,
Pavir.8KG386100, Pavir.8KG386200, Pavir.8KG386300, Pavir.8KG388600, Pavir.8KG389800, Pavir.8KG391500, Pavir.8KG398400, Pavir.8KG398600, Pavir.8KG399700, Pavir.8NG010400, Pavir.8NG010700, Pavir.8NG028600, Pavir.8NG030100, Pavir.8NG030400, Pavir.8NG032500, Pavir.8NG036600, Pavir.8NG041100, Pavir.8NG041700, Pavir.8NG058300, Pavir.8NG061900, Pavir.8NG062600, Pavir.8NG064900, Pavir.8NG065500, Pavir.8NG070000, Pavir.8NG076200,
Pavir.8NG084300, Pavir.8NG085100, Pavir.8NG092500, Pavir.8NG095600, Pavir.8NG097700, Pavir.8NG101200, Pavir.8NG102700, Pavir.8NG109700, Pavir.8NG112600, Pavir.8NG113800, Pavir.8NG114900, Pavir.8NG121200, Pavir.8NG124400, Pavir.8NG127600, Pavir.8NG129700, Pavir.8NG131100, Pavir.8NG132400, Pavir.8NG138200, Pavir.8NG140600, Pavir.8NG141300, Pavir.8NG142300, Pavir.8NG144500, Pavir.8NG147900, Pavir.8NG148800, Pavir.8NG149000,
Pavir.8NG153300, Pavir.8NG159100, Pavir.8NG159900, Pavir.8NG165400, Pavir.8NG170400, Pavir.8NG170500, Pavir.8NG172900, Pavir.8NG174700, Pavir.8NG176100, Pavir.8NG180700, Pavir.8NG188600, Pavir.8NG192200, Pavir.8NG192500, Pavir.8NG194600, Pavir.8NG209100, Pavir.8NG217600, Pavir.8NG218400, Pavir.8NG225300, Pavir.8NG228100, Pavir.8NG234200, Pavir.8NG237400, Pavir.8NG247500, Pavir.8NG248500, Pavir.8NG255100, Pavir.8NG257400,
Pavir.8NG260500, Pavir.8NG261000, Pavir.8NG262300, Pavir.8NG265400, Pavir.8NG266700, Pavir.8NG266800, Pavir.8NG277400, Pavir.8NG277800, Pavir.8NG280100, Pavir.8NG289100, Pavir.8NG295200, Pavir.8NG295700, Pavir.8NG299300, Pavir.8NG302500, Pavir.8NG303100, Pavir.8NG309300, Pavir.8NG313600, Pavir.8NG314200, Pavir.8NG317000, Pavir.8NG322700, Pavir.8NG331700, Pavir.8NG333900, Pavir.8NG345500, Pavir.8NG346500, Pavir.8NG350000,
Pavir.8NG351900, Pavir.8NG353600, Pavir.9KG005000, Pavir.9KG012400, Pavir.9KG016600, Pavir.9KG017800, Pavir.9KG018800, Pavir.9KG025500, Pavir.9KG028300, Pavir.9KG028900, Pavir.9KG031100, Pavir.9KG036400, Pavir.9KG040900, Pavir.9KG044500, Pavir.9KG046800, Pavir.9KG046900, Pavir.9KG048500, Pavir.9KG058400, Pavir.9KG069700, Pavir.9KG070300, Pavir.9KG076800, Pavir.9KG090500, Pavir.9KG092800, Pavir.9KG096500, Pavir.9KG099800,
Pavir.9KG101700, Pavir.9KG112300, Pavir.9KG116100, Pavir.9KG119500, Pavir.9KG122900, Pavir.9KG125500, Pavir.9KG128500, Pavir.9KG128800, Pavir.9KG139100, Pavir.9KG144400, Pavir.9KG146400, Pavir.9KG155500, Pavir.9KG157300, Pavir.9KG161200, Pavir.9KG169200, Pavir.9KG169900, Pavir.9KG174400, Pavir.9KG177100, Pavir.9KG189900, Pavir.9KG193900, Pavir.9KG194600, Pavir.9KG199400, Pavir.9KG206400, Pavir.9KG207400, Pavir.9KG209800,
Pavir.9KG218300, Pavir.9KG231800, Pavir.9KG233400, Pavir.9KG234700, Pavir.9KG251500, Pavir.9KG253700, Pavir.9KG261100, Pavir.9KG261500, Pavir.9KG263500, Pavir.9KG263900, Pavir.9KG265700, Pavir.9KG268300, Pavir.9KG269100, Pavir.9KG270400, Pavir.9KG272500, Pavir.9KG274000, Pavir.9KG274900, Pavir.9KG279300, Pavir.9KG280800, Pavir.9KG298200, Pavir.9KG308500, Pavir.9KG312200, Pavir.9KG315300, Pavir.9KG316800, Pavir.9KG355700,
Pavir.9KG361500, Pavir.9KG362700, Pavir.9KG368500, Pavir.9KG372600, Pavir.9KG382900, Pavir.9KG383800, Pavir.9KG391300, Pavir.9KG395800, Pavir.9KG397800, Pavir.9KG399100, Pavir.9KG399200, Pavir.9KG399600, Pavir.9KG406900, Pavir.9KG409500, Pavir.9KG422100, Pavir.9KG432400, Pavir.9KG438000, Pavir.9KG443900, Pavir.9KG449300, Pavir.9KG451800, Pavir.9KG452400, Pavir.9KG455000, Pavir.9KG459800, Pavir.9KG465100, Pavir.9KG467800,
Pavir.9KG470300, Pavir.9KG479900, Pavir.9KG487500, Pavir.9KG488700, Pavir.9KG492100, Pavir.9KG492900, Pavir.9KG500600, Pavir.9KG503800, Pavir.9KG505500, Pavir.9KG510200, Pavir.9KG512100, Pavir.9KG530400, Pavir.9KG533500, Pavir.9KG539500, Pavir.9KG539900, Pavir.9KG540100, Pavir.9KG555700, Pavir.9KG560400, Pavir.9KG573300, Pavir.9KG578500, Pavir.9KG578900, Pavir.9KG581000, Pavir.9KG581400, Pavir.9KG584800, Pavir.9KG589400,
Pavir.9KG592500, Pavir.9KG595700, Pavir.9KG595800, Pavir.9KG603100, Pavir.9KG607300, Pavir.9KG608700, Pavir.9KG609800, Pavir.9KG611800, Pavir.9KG619800, Pavir.9KG628400, Pavir.9KG631500, Pavir.9KG636500, Pavir.9KG639300, Pavir.9KG641400, Pavir.9KG645200, Pavir.9KG654900, Pavir.9NG003600, Pavir.9NG017000, Pavir.9NG020800, Pavir.9NG022000, Pavir.9NG030000, Pavir.9NG038400, Pavir.9NG040600, Pavir.9NG048800, Pavir.9NG058400,
Pavir.9NG065800, Pavir.9NG066100, Pavir.9NG066500, Pavir.9NG075800, Pavir.9NG082600, Pavir.9NG091800, Pavir.9NG097200, Pavir.9NG097300, Pavir.9NG099300, Pavir.9NG099500, Pavir.9NG100700, Pavir.9NG102300, Pavir.9NG105700, Pavir.9NG106500, Pavir.9NG113400, Pavir.9NG131000, Pavir.9NG132500, Pavir.9NG136600, Pavir.9NG139700, Pavir.9NG143000, Pavir.9NG144000, Pavir.9NG144100, Pavir.9NG147500, Pavir.9NG152600, Pavir.9NG165700,
Pavir.9NG166300, Pavir.9NG174400, Pavir.9NG177100, Pavir.9NG179000, Pavir.9NG179300, Pavir.9NG180900, Pavir.9NG184100, Pavir.9NG185600, Pavir.9NG185700, Pavir.9NG187600, Pavir.9NG191900, Pavir.9NG192700, Pavir.9NG199800, Pavir.9NG207000, Pavir.9NG224400, Pavir.9NG252200, Pavir.9NG262200, Pavir.9NG265600, Pavir.9NG268000, Pavir.9NG274300, Pavir.9NG277800, Pavir.9NG280300, Pavir.9NG281200, Pavir.9NG286900, Pavir.9NG307900,
Pavir.9NG320500, Pavir.9NG320600, Pavir.9NG321700, Pavir.9NG325400, Pavir.9NG329300, Pavir.9NG334800, Pavir.9NG336000, Pavir.9NG336900, Pavir.9NG340500, Pavir.9NG351900, Pavir.9NG352300, Pavir.9NG355900, Pavir.9NG363200, Pavir.9NG370800, Pavir.9NG376400, Pavir.9NG384500, Pavir.9NG390900, Pavir.9NG391300, Pavir.9NG395800, Pavir.9NG400800, Pavir.9NG411500, Pavir.9NG412200, Pavir.9NG435700, Pavir.9NG435800, Pavir.9NG437500,
Pavir.9NG438100, Pavir.9NG438500, Pavir.9NG439200, Pavir.9NG439800, Pavir.9NG445000, Pavir.9NG451300, Pavir.9NG454300, Pavir.9NG457400, Pavir.9NG461900, Pavir.9NG463000, Pavir.9NG467400, Pavir.9NG476400, Pavir.9NG484100, Pavir.9NG489300, Pavir.9NG503100, Pavir.9NG504800, Pavir.9NG512300, Pavir.9NG518100, Pavir.9NG520700, Pavir.9NG531500, Pavir.9NG534300, Pavir.9NG538400, Pavir.9NG543400, Pavir.9NG543600, Pavir.9NG548100,
Pavir.9NG553000, Pavir.9NG553900, Pavir.9NG555800, Pavir.9NG556900, Pavir.9NG560900, Pavir.9NG565000, Pavir.9NG569800, Pavir.9NG569900, Pavir.9NG575100, Pavir.9NG586100, Pavir.9NG589100, Pavir.9NG590400, Pavir.9NG595800, Pavir.9NG613600, Pavir.9NG620300, Pavir.9NG621900, Pavir.9NG626600, Pavir.9NG629900, Pavir.9NG632800, Pavir.9NG632900, Pavir.9NG633300, Pavir.9NG637000, Pavir.9NG638000, Pavir.9NG639800, Pavir.9NG639900,
Pavir.9NG643500, Pavir.9NG646200, Pavir.9NG652900, Pavir.9NG656400, Pavir.9NG657600, Pavir.9NG665100, Pavir.9NG667100, Pavir.9NG668200, Pavir.9NG668700, Pavir.9NG669200, Pavir.9NG670100, Pavir.9NG670200, Pavir.9NG693500, Pavir.9NG697000, Pavir.9NG699100, Pavir.9NG701500, Pavir.9NG701600, Pavir.9NG712400, Pavir.9NG722500, Pavir.9NG735900, Pavir.9NG740600, Pavir.9NG741600, Pavir.9NG742900, Pavir.9NG743300, Pavir.9NG750300,
Pavir.9NG751400, Pavir.9NG752300, Pavir.9NG755900, Pavir.9NG766300, Pavir.9NG772900, Pavir.9NG773000, Pavir.9NG775200, Pavir.9NG779600, Pavir.9NG781500, Pavir.9NG786500, Pavir.9NG803800, Pavir.9NG807400, Pavir.9NG812300, Pavir.9NG818800, Pavir.9NG819600, Pavir.9NG821200, Pavir.9NG824500, Pavir.9NG831800, Pavir.9NG840200, Pavir.9NG841900, Pavir.9NG844500, Pavir.9NG849300, Pavir.9NG854400, Pavir.J005400, Pavir.J010000,
Pavir.J034600, Pavir.J044500, Pavir.J054700, Pavir.J058500, Pavir.J075200, Pavir.J081800, Pavir.J091800, Pavir.J093900, Pavir.J108000, Pavir.J112300, Pavir.J116700, Pavir.J120700, Pavir.J131700, Pavir.J135600, Pavir.J139800, Pavir.J147400, Pavir.J153800, Pavir.J154900, Pavir.J168400, Pavir.J168700, Pavir.J172100, Pavir.J175400, Pavir.J176900, Pavir.J178800, Pavir.J188700,
Pavir.J191900, Pavir.J197800, Pavir.J213200, Pavir.J219600, Pavir.J241300, Pavir.J249900, Pavir.J255500, Pavir.J287300, Pavir.J297700, Pavir.J300300, Pavir.J301100, Pavir.J310400, Pavir.J312400, Pavir.J323100, Pavir.J338100, Pavir.J344600, Pavir.J357300, Pavir.J366700, Pavir.J376400, Pavir.J382600, Pavir.J388100, Pavir.J396200, Pavir.J398100, Pavir.J400700, Pavir.J426200,
Pavir.J427100, Pavir.J436800, Pavir.J444500, Pavir.J446600, Pavir.J449100, Pavir.J452800, Pavir.J454200, Pavir.J461600, Pavir.J471600, Pavir.J494200, Pavir.J508000, Pavir.J516600, Pavir.J522200, Pavir.J524800, Pavir.J528600, Pavir.J528700, Pavir.J539500, Pavir.J547800, Pavir.J568800, Pavir.J582300, Pavir.J592800, Pavir.J598400, Pavir.J605200, Pavir.J609100, Pavir.J617300,
Pavir.J619600, Pavir.J630400, Pavir.J630700, Pavir.J634100, Pavir.J634700, Pavir.J641600, Pavir.J646600, Pavir.J648000, Pavir.J652500, Pavir.J656400, Pavir.J658600, Pavir.J658700, Pavir.J660300, Pavir.J680800, Pavir.J689600, Pavir.J694400, Pavir.J711600, Pavir.J715600, Pavir.J718800, Pavir.J727000, Pavir.J734400, Pavir.J738600, Pavir.J747400, Pavir.J751400, Pavir.J753600,
Pavir.J754100, Pavir.J764700, Pavir.J764900, Pavir.J772100, Pavir.J781900, Pavir.J786700

Regulon: Pavir.7NG175500 targets
